Glycerolipid metabolism - Candidatus Vallotiella hemipterorum
KEGG pathway vtr00561
Organism: Candidatus Vallotiella hemipterorum (Prokaryotes > Bacteria > Betaproteobacteria > Vallotiella)
Projected from a reference pathway through KEGG orthologs, so not all of it need apply to this organism.
Class: Metabolism > Lipid metabolism

## Reactions
* 1-Acyl-sn-glycerol 3-phosphate => Phosphatidate. Phosphatidate + CoA <=> 1-Acyl-sn-glycerol 3-phosphate + Acyl-CoA (R02241, EC 2.3.1.51). Catalysed by 1-acyl-sn-glycerol-3-phosphate acyltransferase: MYVALT_G_01560.
* Glycerol => sn-Glycerol 3-phosphate. ATP + Glycerol <=> ADP + sn-Glycerol 3-phosphate (R00847, EC 2.7.1.30). Catalysed by glycerol kinase: glpK (MYVALT_H_00250).
* Acyl phosphate + sn-Glycerol 3-phosphate => 1-Acyl-sn-glycerol 3-phosphate. Acyl phosphate + sn-Glycerol 3-phosphate <=> 1-Acyl-sn-glycerol 3-phosphate + Orthophosphate (R12241, EC 2.3.1.275). Catalysed by acyl phosphate:glycerol-3-phosphate acyltransferase: plsY (MYVALT_F_00950).
* Acyl-[acyl-carrier protein] => Acyl phosphate. Acyl-[acyl-carrier protein] + Orthophosphate <=> Acyl phosphate + Acyl-carrier protein (R12240, EC 2.3.1.274). Catalysed by phosphate acyltransferase: plsX (MYVALT_G_02730).

## Compounds on the reference map, across all species
UDP-glucose; Acyl-CoA; sn-Glycerol 3-phosphate; D-Glucose 1-phosphate; Glycerone phosphate; Glycerol; Fatty acid; Acyl-[acyl-carrier protein]; Glycerone; 3-Phospho-D-glycerate; D-Glycerate; Phosphatidate; Triacylglycerol; D-Glyceraldehyde; 2-Phospho-D-glycerate; 1,2-Diacyl-sn-glycerol; 1-Acyl-sn-glycerol 3-phosphate; 3-Hydroxypropanal; 1-Acylglycerol; Acyl phosphate; Propane-1,3-diol; 1,2-Diacyl-3-beta-D-galactosyl-sn-glycerol; 3-D-Glucosyl-1,2-diacylglycerol; 2-Acyl-3-O-(beta-D-galactosyl)-sn-glycerol; 1,2-Diacyl-3-[3-(alpha-D-N-acetylneuraminyl)-beta-D-galactosyl]-sn-glycerol; 3-beta-D-Galactosyl-sn-glycerol; Digalactosyl-diacylglycerol; Acyl1-monogalactosyl-diacylglycerol; Diglucosyldiacylglycerol; Glycerophosphoglycoglycerolipid; Lipoteichoic acid; 1,2-Diacyl-3-alpha-D-glucosyl-sn-glycerol; alpha-Kojibiosyldiacylglycerol; UDP-6-sulfoquinovose; Sulfoquinovosyldiacylglycerol; Glycerophosphoglycoglycerolipid; Lipoteichoic acid; 1,2-Diacyl-3-O-[beta-D-galactosyl-(1->6)-beta-D-galactosyl]-sn-glycerol

## Related pathways
* Glycolysis / Gluconeogenesis; Glycerophospholipid metabolism
